tRNA modification in Candidatus Vallotia cooleyia

Genome GCF_020541305.1 (Betaproteobacteria); 30 of 67 orthologous groups present.

- DusA, tRNA-dihydrouridine synthase (COG0042; EC 1.3.1.91): GJV44_RS02590 (WP_226806886.1, 325 aa)
  (1) 5,6-dihydrouridine(20) in tRNA + NADP(+) = uridine(20) in tRNA + NADPH + H(+). (2) 5,6-dihydrouridine(20) in tRNA + NAD(+) = uridine(20) in tRNA + NADH + H(+)
- MiaA, tRNA A37 N6-isopentenylltransferase MiaA (COG0324; EC 2.5.1.75): GJV44_RS01850 (WP_226806794.1, 321 aa)
  adenosine(37) in tRNA + dimethylallyl diphosphate = N(6)-dimethylallyladenosine(37) in tRNA + diphosphate
- TsaB, tRNA A37 threonylcarbamoyladenosine modification protein TsaB (COG1214): GJV44_RS04440 (WP_226806960.1, 254 aa)
- TsaC, tRNA A37 threonylcarbamoyladenosine synthetase subunit TsaC/SUA5/YrdC (COG0009; EC 2.7.7.87): GJV44_RS03515 (WP_226806362.1, 350 aa)
  L-threonine + hydrogencarbonate + ATP = L-threonylcarbamoyladenylate + diphosphate + H2O
- TsaD, tRNA A37 threonylcarbamoyltransferase TsaD (COG0533; EC 2.3.1.234): GJV44_RS01060 (WP_226806665.1, 343 aa)
  L-threonylcarbamoyladenylate + adenosine(37) in tRNA = N(6)-L-threonylcarbamoyladenosine(37) in tRNA + AMP + H(+)
- TsaE, tRNA A37 threonylcarbamoyladenosine biosynthesis protein TsaE (COG0802): GJV44_RS01845 (WP_226806793.1, 181 aa)
- TcdA, tRNA A37 threonylcarbamoyladenosine dehydratase (COG1179): GJV44_RS01135 (WP_226806677.1, 275 aa)
- TrmB, tRNA G46 N7-methylase TrmB (COG0220; EC 2.1.1.33): GJV44_RS03345 (WP_226806334.1, 260 aa)
  guanosine(46) in tRNA + S-adenosyl-L-methionine = N(7)-methylguanosine(46) in tRNA + S-adenosyl-L-homocysteine
- TrmD, tRNA G37 N-methylase TrmD (COG0336; EC 2.1.1.228): GJV44_RS01410 (WP_226806722.1, 257 aa)
  guanosine(37) in tRNA + S-adenosyl-L-methionine = N(1)-methylguanosine(37) in tRNA + S-adenosyl-L-homocysteine + H(+)
- MnmA, tRNA U34 2-thiouridine synthase MnmA/TrmU, contains the PP-loop ATPase domain (COG0482; EC 2.8.1.13): GJV44_RS01960 (WP_226806814.1, 371 aa)
  S-sulfanyl-L-cysteinyl-[protein] + uridine(34) in tRNA + AH2 + ATP = 2-thiouridine(34) in tRNA + L-cysteinyl-[protein] + A + AMP + diphosphate + H(+)
- MnmE, tRNA U34 5-carboxymethylaminomethyl modifying GTPase MnmE/TrmE (COG0486): GJV44_RS04280 (WP_226806481.1, 463 aa)
- MnmG, tRNA U34 5-carboxymethylaminomethyl modifying enzyme MnmG/GidA (COG0445): GJV44_RS00045 (WP_226806493.1, 666 aa)
- PcnB, tRNA nucleotidyltransferase/poly(A) polymerase (COG0617; EC 2.7.7.72): GJV44_RS01870 (WP_226806798.1, 562 aa), GJV44_RS04080 (WP_226806451.1, 417 aa)
  a tRNA precursor + 2 CTP + ATP = a tRNA with a 3' CCA end + 3 diphosphate
- QueA, S-adenosylmethionine:tRNA-ribosyltransferase-isomerase (queuine synthetase) (COG0809; EC 2.4.99.17): GJV44_RS01930 (WP_226806808.1, 360 aa)
  7-aminomethyl-7-carbaguanosine(34) in tRNA + S-adenosyl-L-methionine = epoxyqueuosine(34) in tRNA + adenine + L-methionine + 2 H(+)
- QueC, 7-cyano-7-deazaguanine synthase (queuosine biosynthesis) (COG0603; EC 6.3.4.20): GJV44_RS04230 (WP_226806473.1, 246 aa)
  7-carboxy-7-carbaguanine + NH4(+) + 2 ATP = 7-cyano-7-carbaguanine + 2 AMP + 2 diphosphate + 2 H(+)
- QueD, 6-pyruvoyl-tetrahydropterin synthase (COG0720; EC 4.1.2.50): GJV44_RS04220 (WP_226806927.1, 147 aa)
  7,8-dihydroneopterin 3'-triphosphate + H2O = 6-carboxy-5,6,7,8-tetrahydropterin + triphosphate + acetaldehyde + 2 H(+)
- QueE, 7-carboxy-7-deazaguanine synthase NrdG/QueE (COG0602; EC:4.3.99.3): GJV44_RS04225 (WP_226806472.1, 213 aa)
  6-carboxy-5,6,7,8-tetrahydropterin + H(+) = 7-carboxy-7-carbaguanine + NH4(+)
- QueFC, NADPH-dependent 7-cyano-7-deazaguanine reductase QueF, C-terminal domain (COG0780; EC 1.7.1.13): GJV44_RS03760 (WP_226806400.1, 274 aa)
  7-aminomethyl-7-carbaguanine + 2 NADP(+) = 7-cyano-7-carbaguanine + 2 NADPH + 3 H(+)
- SpoU, tRNA G18 (ribose-2'-O)-methylase SpoU (COG0566; EC 2.1.1.34): GJV44_RS00620 (WP_226806590.1, 249 aa)
  guanosine(18) in tRNA + S-adenosyl-L-methionine = 2'-O-methylguanosine(18) in tRNA + S-adenosyl-L-homocysteine + H(+)
- TadA, tRNA(Arg) A34 adenosine deaminase TadA (COG0590; EC 3.5.4.33): GJV44_RS02605 (WP_226806203.1, 173 aa)
  adenosine(34) in tRNA + H2O + H(+) = inosine(34) in tRNA + NH4(+)
- RluF, tRNA(Tyr)-35 pseudouridylate synthase RluF (COG1187): GJV44_RS00685 (WP_226806606.1, 523 aa)
- Tgt, Queuine/archaeosine tRNA-ribosyltransferase (COG0343; EC 2.4.2.29): GJV44_RS01935 (WP_226806809.1, 376 aa)
  7-aminomethyl-7-carbaguanine + guanosine(34) in tRNA = 7-aminomethyl-7-carbaguanosine(34) in tRNA + guanine
- TilS, tRNA(Ile)-lysidine synthase TilS/MesJ or tRNA-C32 2-thiocytidine synthase TtcA (COG0037; EC 6.3.4.19;EC 2.8.1.-): GJV44_RS02655 (WP_226806218.1, 481 aa)
  cytidine(34) in tRNA(Ile2) + L-lysine + ATP = lysidine(34) in tRNA(Ile2) + AMP + diphosphate + H(+)
- Trm4, tRNA-C34 or C48 C5-methylase Trm4/Trm9 (COG0144; EC:2.1.1.229;EC 2.1.1.-): GJV44_RS01745 (WP_226806775.1, 428 aa), GJV44_RS04240 (WP_226806474.1, 461 aa)
  5-(carboxymethyl)uridine(34) in tRNA + S-adenosyl-L-methionine = 5-(2-methoxy-2-oxoethyl)uridine(34) in tRNA + S-adenosyl-L-homocysteine
- Trm7, tRNA-C32/G34 (ribose-2'-O)-methylase Trm7 (COG0293; EC 2.1.1.205): GJV44_RS01160 (WP_226806682.1, 218 aa)
  cytidine(32)/guanosine(34) in tRNA + 2 S-adenosyl-L-methionine = 2'-O-methylcytidine(32)/2'-O-methylguanosine(34) in tRNA + 2 S-adenosyl-L-homocysteine + 2 H(+)
- TrmJ, tRNA-C32,U32 (ribose-2'-O)-methylase TrmJ or a related methyltransferase (COG0565; EC 2.1.1.200): GJV44_RS02685 (WP_226806228.1, 277 aa)
  (1) cytidine(32) in tRNA + S-adenosyl-L-methionine = 2'-O-methylcytidine(32) in tRNA + S-adenosyl-L-homocysteine + H(+). (2) uridine(32) in tRNA + S-adenosyl-L-methionine = 2'-O-methyluridine(32) in tRNA + S-adenosyl-L-homocysteine + H(+)
- TapT, tRNA-U47 aminocarboxypropyltransferase TapT (COG1187; EC:2.5.1.25): GJV44_RS00685 (WP_226806606.1, 523 aa)
  a uridine in tRNA + S-adenosyl-L-methionine = a 3-[(3S)-3-amino-3-carboxypropyl]uridine in tRNA + S-methyl-5'-thioadenosine + H(+)
- Trm14, tRNA-G6 N2-methylase Trm14 (COG0116; EC 2.1.1.256): GJV44_RS01955 (WP_226806813.1, 430 aa)
  guanosine(6) in tRNA + S-adenosyl-L-methionine = N(2)-methylguanosine(6) in tRNA + S-adenosyl-L-homocysteine + H(+)
- TruA, tRNA-U38,U39,U40 pseudouridine synthase TruA (COG0101; EC 5.4.99.12): GJV44_RS02955 (WP_226806893.1, 266 aa)
  uridine(38/39/40) in tRNA = pseudouridine(38/39/40) in tRNA
- TruB, tRNA-U55 pseudouridine synthase TruB (COG0130; EC 5.4.99.25): GJV44_RS00660 (WP_226806843.1, 302 aa)
  uridine(55) in tRNA = pseudouridine(55) in tRNA
Not found in this genome: MiaB (COG0621), MiaE (COG4445), Bud32 (COG3642), Pcc1 (COG2892), Trm11 (COG1041), MnmC (COG4121), QueG (COG1600), CCA1 (COG1746), Cgi121 (COG1617), Gcd14 (COG2519), Pus10 (COG1258), SEN2 (COG1676), SelU (COG2603), Tan1 (COG1818), Thg1 (COG4021), TiaS (COG1571), TmcA (COG1444), TmcAL (COG1323), Trl1 (COG5324), Trm5 (COG2520), TrmA (COG2265), TrmFO (COG1206), Dcm (COG0270), CmoB (COG0500), CmoM (COG2227), TrmK (COG2384), TrmL (COG0219), TrmN6 (COG4123), TrmO (COG1720), TrmR (COG4122), TrmY (COG1901), Trm1 (COG1867), Trm10 (COG2419), TruD (COG0585), Tyw1 (COG0731), Tyw3 (COG1590),  (COG2117)
